# Glutathione metabolism - Hymenobacter sediminicola
KEGG pathway hsk00480
Organism: Hymenobacter sediminicola (Prokaryotes > Bacteria > Bacteroidota > Hymenobacter)
The steps and any description are KEGG's general ones. This genome's genes are matched to them by orthology.
Only part of this genome's gene assignments is listed here.
Class: Metabolism > Metabolism of other amino acids

Reactions
* Glutathione => Glutathione disulfide. Hydrogen peroxide + 2 Glutathione <=> Glutathione disulfide + 2 H2O (R00274, EC 1.11.1.9). Catalysed by glutathione peroxidase: H4317_06420, H4317_12105.
* Glutathione => Cys-Gly + L-Glutamate. Glutathione + H2O <=> Cys-Gly + L-Glutamate (R00494, EC 3.4.19.13). Catalysed by gamma-glutamyltranspeptidase / glutathione hydrolase: ggt (H4317_05985).
* Cys-Gly => Glycine + L-Cysteine. Cys-Gly + H2O <=> L-Cysteine + Glycine (R00899, EC 3.4.11.1, 3.4.11.2). Catalysed by leucyl aminopeptidase: H4317_10760; aminopeptidase N: H4317_03370, H4317_08005, H4317_18165.
* Glutathione + L-Amino acid => (5-L-Glutamyl)-L-amino acid + Cys-Gly. Glutathione + L-Amino acid <=> Cys-Gly + (5-L-Glutamyl)-L-amino acid (R01262, EC 2.3.2.2). Catalysed by gamma-glutamyltranspeptidase / glutathione hydrolase: ggt.
* R-S-Glutathione => R-S-Cysteinylglycine + L-Glutamate. R-S-Glutathione + H2O <=> R-S-Cysteinylglycine + L-Glutamate (R03916, EC 2.3.2.2). Catalysed by gamma-glutamyltranspeptidase / glutathione hydrolase: ggt.
* R-S-Cysteinylglycine => S-Substituted L-cysteine + Glycine. R-S-Cysteinylglycine + H2O <=> S-Substituted L-cysteine + Glycine (R04951, EC 3.4.11.1, 3.4.11.2). Catalysed by leucyl aminopeptidase: H4317_10760; aminopeptidase N: H4317_03370, H4317_08005, H4317_18165.
* NADP+ => NADPH. Isocitrate + NADP+ <=> 2-Oxoglutarate + CO2 + NADPH + H+ (R00267, EC 1.1.1.42). Catalysed by isocitrate dehydrogenase: H4317_07060, icd (H4317_16050).
* NADP+ => NADPH. 6-Phospho-D-gluconate + NADP+ <=> D-Ribulose 5-phosphate + CO2 + NADPH + H+ (R01528, EC 1.1.1.44). Catalysed by 6-phosphogluconate dehydrogenase: gnd (H4317_07580).
